One subsystem of EMBL GEMs Endozoicomonas montiporae CL 33, a genome-scale metabolic model of Endozoicomonas montiporae CL 33: 37 reactions and 32 genes.
The model file names no subsystems; reactions are grouped by the subsystem or pathway that their identifiers have in BiGG, VMH, KEGG or MetaCyc, so a group may be only a fragment of its pathway.

1. Acetylornithine deacetylase, EC 3.5.1.16
   N2-Acetyl-L-ornithine + H2O -> Acetate + Ornithine  (cytosol)
   Genes: WP_034874793.1 or WP_034877946.1

2. Ornithine carbamoyltransferase, EC 2.1.3.3
   Carbamoyl phosphate + Ornithine <-> L-Citrulline + H+ + Phosphate  (cytosol)
   Genes: WP_034876281.1 or WP_034876532.1

3. Argininosuccinate synthase, EC 6.3.4.5
   L-Aspartate + ATP + L-Citrulline -> AMP + N(omega)-(L-Arginino)succinate + H+ + Diphosphate  (cytosol)
   Genes: WP_034877276.1

4. Argininosuccinate lyase, EC 4.3.2.1
   N(omega)-(L-Arginino)succinate <-> L-Arginine + Fumarate  (cytosol)
   Genes: WP_034879393.1

5. Arginine decarboxylase, EC 4.1.1.19
   L-Arginine + H+ -> Agmatine + CO2  (cytosol)
   Genes: WP_082212324.1

6. Agmatinase, EC 3.5.3.11
   Agmatine + H2O -> Putrescine + Urea  (cytosol)
   Genes: WP_034879001.1

7. Putrescine Transaminase, EC 2.6.1.82
   2-Oxoglutarate + Putrescine -> 4-Aminobutanal + L-Glutamate  (cytosol)

8. Aminobutyraldehyde dehydrogenase, EC 1.2.1.3
   4-Aminobutanal + H2O + Nicotinamide adenine dinucleotide -> 4-Aminobutanoate + 2 H+ + Nicotinamide adenine dinucleotide - reduced  (cytosol)
   Genes: WP_034876310.1

9. N-acetylglutamate synthase, EC 2.3.1.1
   Acetyl-CoA + L-Glutamate -> N-Acetyl-L-glutamate + Coenzyme A + H+  (cytosol)
   Genes: WP_034877241.1 or WP_034877945.1

10. Acetylglutamate kinase, EC 2.7.2.8
   N-Acetyl-L-glutamate + ATP -> N-Acetyl-L-glutamyl 5-phosphate + ADP  (cytosol)
   Genes: WP_082212330.1

11. N-acetyl-g-glutamyl-phosphate reductase, EC 1.2.1.38
   N-Acetyl-L-glutamate 5-semialdehyde + Nicotinamide adenine dinucleotide phosphate + Phosphate <-> N-Acetyl-L-glutamyl 5-phosphate + H+ + Nicotinamide adenine dinucleotide phosphate - reduced  (cytosol)
   Genes: WP_034874918.1

12. Acetylornithine transaminase, EC 2.6.1.11
   N2-Acetyl-L-ornithine + 2-Oxoglutarate <-> N-Acetyl-L-glutamate 5-semialdehyde + L-Glutamate  (cytosol)
   Genes: WP_034874971.1

13. N-acetylornithine deacetylase
   N-Acetyl-L-glutamate 5-semialdehyde + H2O -> Acetate + L-Glutamate 5-semialdehyde  (cytosol)
   Genes: WP_034874793.1

14. L-glutamate 5-semialdehyde dehydratase (spontaneous)
   L-Glutamate 5-semialdehyde -> 1-Pyrroline-5-carboxylate + H+ + H2O  (cytosol)
   Genes: none (spontaneous)

15. 1-pyrroline-5-carboxylate dehydrogenase, EC 1.5.1.12
   1-Pyrroline-5-carboxylate + 2 H2O + Nicotinamide adenine dinucleotide -> L-Glutamate + H+ + Nicotinamide adenine dinucleotide - reduced  (cytosol)
   Genes: WP_034878276.1

16. Glutamate 5-kinase, EC 2.7.2.11
   ATP + L-Glutamate -> ADP + L-Glutamate 5-phosphate  (cytosol)
   Genes: WP_034875446.1

17. Glutamate-5-semialdehyde dehydrogenase, EC 1.2.1.41
   L-Glutamate 5-phosphate + H+ + Nicotinamide adenine dinucleotide phosphate - reduced -> L-Glutamate 5-semialdehyde + Nicotinamide adenine dinucleotide phosphate + Phosphate  (cytosol)
   Genes: WP_034875104.1

18. 2-keto-4-methylthiobutyrate transamination, EC 2.6.1.5, 2.6.1.57
   L-Glutamate + 2-keto-4-methylthiobutyrate -> 2-Oxoglutarate + L-Methionine  (cytosol)
   Genes: WP_034874239.1

19. Succinylornithine transaminase, EC 2.6.1.81
   2-Oxoglutarate + N2-Succinyl-L-ornithine -> L-Glutamate + N2-Succinyl-L-glutamate 5-semialdehyde  (cytosol)
   Genes: WP_034874971.1 or WP_034874982.1

20. Succinylglutamic semialdehyde dehydrogenase, EC 1.2.1.71
   H2O + Nicotinamide adenine dinucleotide + N2-Succinyl-L-glutamate 5-semialdehyde -> 2 H+ + Nicotinamide adenine dinucleotide - reduced + N2-Succinyl-L-glutamate  (cytosol)
   Genes: WP_034874979.1

21. Succinylglutamate desuccinylase, EC 3.5.1.96
   H2O + N2-Succinyl-L-glutamate -> L-Glutamate + Succinate  (cytosol)

22. Pyrroline-5-carboxylate reductase, EC 1.5.1.2
   1-Pyrroline-5-carboxylate + 2 H+ + Nicotinamide adenine dinucleotide phosphate - reduced -> Nicotinamide adenine dinucleotide phosphate + L-Proline  (cytosol)
   Genes: WP_034879356.1

23. Proline dehydrogenase, EC 1.5.99.8
   Flavin adenine dinucleotide oxidized + L-Proline -> 1-Pyrroline-5-carboxylate + Flavin adenine dinucleotide reduced + H+  (cytosol)
   Genes: WP_034878276.1

24. Spermidine synthase, EC 2.5.1.16
   S-Adenosylmethioninamine + Putrescine -> 5-Methylthioadenosine + H+ + Spermidine  (cytosol)
   Genes: WP_034879003.1

25. Methylthioadenosine nucleosidase, EC 3.2.2.9
   5-Methylthioadenosine + H2O -> 5-Methylthio-D-ribose + Adenine  (cytosol)
   Genes: WP_034877157.1

26. 5-methylthioribose kinase, EC 2.7.1.100
   5-Methylthio-D-ribose + ATP -> ADP + H+ + 5-Methylthio-5-deoxy-D-ribose 1-phosphate  (cytosol)

27. 5-methylthioribose-1-phosphate isomerase, EC 5.3.1.23
   5-Methylthio-5-deoxy-D-ribose 1-phosphate <-> 5-Methylthio-5-deoxy-D-ribulose 1-phosphate  (cytosol)
   Genes: WP_034877136.1

28. 5-Methylthio-5-deoxy-D-ribulose 1-phosphate dehydratase, EC 4.2.1.109
   5-Methylthio-5-deoxy-D-ribulose 1-phosphate -> H2O + 2,3-diketo-5-methylthio-1-phosphopentane  (cytosol)

29. 2,3-diketo-5-methylthio-1-phosphopentane degradation reaction
   H2O + O2 + 2,3-diketo-5-methylthio-1-phosphopentane -> Formate + 2 H+ + Phosphate + 2-keto-4-methylthiobutyrate  (cytosol)

30. Arginine succinyltransferase, EC 2.3.1.109
   L-Arginine + Succinyl-CoA -> Coenzyme A + H+ + N2-Succinyl-L-arginine  (cytosol)
   Genes: WP_034874977.1

31. Succinylarginine dihydrolase, EC 3.5.3.23
   2 H+ + 2 H2O + N2-Succinyl-L-arginine -> CO2 + 2 Ammonium + N2-Succinyl-L-ornithine  (cytosol)
   Genes: WP_034874982.1

32. Adenosylmethionine decarboxylase, EC 4.1.1.50
   S-Adenosyl-L-methionine + H+ -> S-Adenosylmethioninamine + CO2  (cytosol)
   Genes: WP_034879002.1

33. Aminopeptidase (pro-gly)
   H2O + L-Prolinylglycine -> Glycine + L-Proline  (cytosol)
   Genes: WP_034872468.1 or WP_034874117.1

34. Arginine decarboxylase, EC 4.1.1.19
   L-Arginine + H+ -> Agmatine + CO2  (periplasm)
   Genes: WP_082212324.1

35. Carbamoyl-phosphate synthase (glutamine-hydrolysing), EC 6.3.5.5
   2 ATP + L-Glutamine + H2O + Bicarbonate -> 2 ADP + Carbamoyl phosphate + L-Glutamate + 2 H+ + Phosphate  (cytosol)
   Genes: WP_034878354.1 or WP_034878356.1 or (WP_034878354.1 and WP_034878356.1)

36. Succinate-semialdehyde dehydrogenase (NAD), EC 1.2.1.24
   H2O + Nicotinamide adenine dinucleotide + Succinic semialdehyde -> 2 H+ + Nicotinamide adenine dinucleotide - reduced + Succinate  (cytosol)
   Genes: WP_034873360.1 or WP_034879598.1

37. Succinate-semialdehyde dehydrogenase (NADP), EC 1.2.1.79
   H2O + Nicotinamide adenine dinucleotide phosphate + Succinic semialdehyde -> 2 H+ + Nicotinamide adenine dinucleotide phosphate - reduced + Succinate  (cytosol)
   Genes: WP_034873360.1 or WP_034876310.1 or WP_034879598.1

Genes: WP_034876310.1, WP_082212330.1, WP_034877241.1, WP_034877945.1, WP_034874793.1, WP_034877946.1, WP_034874971.1, WP_034879002.1, WP_034879001.1, WP_034874918.1, WP_034872468.1, WP_034874117.1, WP_082212324.1, WP_034879393.1, WP_034877276.1, WP_034874977.1, WP_034878354.1, WP_034878356.1, WP_034875104.1, WP_034875446.1, WP_034877157.1, WP_034877136.1, WP_034876281.1, WP_034876532.1, WP_034878276.1, WP_034879356.1, WP_034874982.1, WP_034874979.1, WP_034879003.1, WP_034873360.1, WP_034879598.1, WP_034874239.1

Subsystem: Arginine and proline metabolism